Organism: Sphaerisporangium rubeum. Proteins placed by automatic annotation (unreviewed entries).

Other members. Genes: lspA (BJ992_003934, A0A7X0IGF9)

Pathway: lipoprotein biosynthesis (signal peptide cleavage) (protein modification) in Sphaerisporangium rubeum.
